Organism: Candidatus Babela massiliensis. Proteins placed by automatic annotation (unreviewed entries).

Member: triose-phosphate isomerase (EC 5.3.1.1). Genes: pgk (BABL1_gene_227, V6DIN4)
  D-glyceraldehyde 3-phosphate = dihydroxyacetone phosphate [RHEA:18585]

Pathway: gluconeogenesis (carbohydrate biosynthesis) in Candidatus Babela massiliensis.
